Organism: Paraburkholderia dioscoreae. Proteins placed by automatic annotation (unreviewed entries).

Member: cytochrome-c oxidase (EC 7.1.1.9). Genes: ctaD (PDMSB3_0373, A0A5Q4ZA68), PDMSB3_2531 (A0A5Q4ZCV4)
  4 Fe(II)-[cytochrome c] + O2 + 8 H(+)(in) = 4 Fe(III)-[cytochrome c] + 2 H2O + 4 H(+)(out) [RHEA:11436]

Pathway: oxidative phosphorylation (energy metabolism) in Paraburkholderia dioscoreae.
